Solute transport > carrier-mediated transport > DMT superfamily > NST-TPT group > nucleotide sugar transporter (UTR7)
Solanum lycopersicum, MapMan bin assignment (PLAZA 5.0)

Identifier: 24.2.1.1.8
Parent bin: Solute transport > carrier-mediated transport > DMT superfamily > NST-TPT group

Genes assigned to this bin (4):
LOC101265265, LOC101268291, Solyc08g066980.4, Solyc12g096340.2
